Pathway: Acarbose and validamycin biosynthesis - Brachybacterium avium
KEGG pathway brv00525
Organism: Brachybacterium avium (Prokaryotes > Bacteria > Actinomycetota > Brachybacterium)
Projected from a reference pathway through KEGG orthologs, so not all of it need apply to this organism.
Only part of this genome's gene assignments is listed here.
Class: Metabolism > Biosynthesis of other secondary metabolites

[Reactions]
  dTDP-glucose => dTDP-4-oxo-6-deoxy-D-glucose. dTDP-glucose <=> dTDP-4-oxo-6-deoxy-D-glucose + H2O (R06513, EC 4.2.1.46). Catalysed by dTDP-glucose 4,6-dehydratase: rfbB (CFK39_09465).
